abscisic acid degradation by glucosylation

Organism: Helianthus annuus
Source: SunflowerCyc enzyme list, placed on PMN pathways by enzyme name (computationally predicted pathway/genome database)

Identifier: PWY-5272
Synonyms: abscisic acid inactivation; abscisic acid degradation II; ABA conjugation pathway; abscisic acid conjugation pathway
Pathway class: Abscisic Acid Degradation; Metabolite Interconversion
Linked pathways: 2-cis-abscisate -> abscisic acid biosynthesis
Expected taxonomic range: Embryophyta
Evidence in the reference record: author statement, experimental
References: PMID 15862093, 12114582

Summary (from the reference record of this pathway):
General Information: The plant hormone abscisic acid (ABA) is involved in the regulation of several crucial physiological and developmental processes in plants, as well as in the adaptative responses to environmental stresses. The regulation of these processes hinges on the size of the bioactive ABA pool. This pool is thought to be maintained through a finely tuned equilibrium between ABA biosynthesis and catabolism. Among the ABA catabolic pathways, the 8'-hydroxylation pathway leading to the formation of phaseic acid (PA) appears to be the major regulation point. Another important ABA catabolic route operates through the conjugation of ABA (or its hydroxylated derivatives such as PA) with glucose. One of the most widespread conjugates is β-D-glucopyranosyl abscisate (ABA-GE) [PMID 16662451]. ABA conjugates are thought to be physiologically inactive and to accumulate in vacuoles as the plant matures [PMID 16664479]. Recently, however, ABA-GE was postulated to be involved in the long-distance transport of ABA through the vascular system [PMID 11741037]. About this pathway: The glucosylation of ABA to form ABA-GE has been shown to be catalyzed by a number of glucosyltransferases from Adzuki bean and Arabidopsis thaliana [PMID 12114582]. These enzymes require UDP-glucose as substrate for the reaction. They tend to be able to use a variety of substrates such as indole-3-acetate or trans-cinnamate. The existence of a β-glucosidase able to catalyze the release of ABA from ABA-GE has been reported in crude extracts of barley leaves, more specifically in the intercellular washing fluid [PMID 10948220].

Reaction steps:
1. UDP-α-D-glucose + 2-cis-abscisate => β-D-glucopyranosyl abscisate + UDP (EC 2.4.1.263; RXN-8155)
   enzyme: abscisic acid glucosyltransferase, encoded by HanXRQChr10g0297031, HanXRQChr10g0295001, HanXRQChr16g0514831, HanXRQChr10g0295031, HanXRQChr10g0297011
   follows step 2
2. β-D-glucopyranosyl abscisate + H2O => 2-cis-abscisate + D-glucopyranose + H+ (EC 3.2.1.175; RXN-11469)
   no enzyme is linked to this step in the database

Genes (5): HanXRQChr10g0297031, HanXRQChr10g0295001, HanXRQChr16g0514831, HanXRQChr10g0295031, HanXRQChr10g0297011
